Tetrahydrofolate biosynthesis in Spiroplasma clarkii

Class: Cofactor biosynthesis. Proteins placed by automatic annotation (unreviewed entries).

Other members. Genes: dfrA (SCLAR_v1c05270, A0A1Y0L0X6)
